Pathway: Sulfur metabolism - Sporomusa ovata
KEGG pathway sova00920
Organism: Sporomusa ovata (Prokaryotes > Bacteria > other Bacillota > Sporomusa)
Derived from the reference map by orthology, which does not show that the pathway is active here.
Only part of this genome's gene assignments is listed here.
Class: Metabolism > Energy metabolism

Cysteine biosynthesis, serine => cysteine (module M00021, complete in this genome)
Step 1: L-Serine => O-Acetyl-L-serine. L-Serine + Acetyl-CoA <=> O-Acetyl-L-serine + CoA (R00586, EC 2.3.1.30). Catalysed by serine O-acetyltransferase: cysE_1 (SOV_03660), cysE_2 (SOV_30060), cysE_3 (SOV_33820).
Step 2: O-Acetyl-L-serine + Hydrogen sulfide => L-Cysteine. O-Acetyl-L-serine + Hydrogen sulfide <=> L-Cysteine + Acetate (R00897, EC 2.5.1.47). Catalysed by cysteine synthase: cysK1 (SOV_08520).

Further reactions
* 3'-Phosphoadenylyl sulfate => Sulfite. Thioredoxin + 3'-Phosphoadenylyl sulfate <=> Thioredoxin disulfide + Sulfite + Adenosine 3',5'-bisphosphate (R02021, EC 1.8.4.8). Catalysed by phosphoadenosine phosphosulfate reductase: SOV_22680.
* Sulfite <=> Hydrogen sulfide. Hydrogen sulfide + 3 NADP+ + 3 H2O <=> Sulfite + 3 NADPH + 3 H+ (R00858, EC 1.8.1.2). Catalysed by anaerobic sulfite reductase subunit C: asrC_1 (SOV_06080); anaerobic sulfite reductase subunit A: asrA (SOV_06060); anaerobic sulfite reductase subunit B: asrB (SOV_06070).
* 3'-Phosphoadenylyl sulfate => Adenylyl sulfate. 3'-Phosphoadenylyl sulfate + H2O <=> Adenylyl sulfate + Orthophosphate (R00508, EC 3.1.3.7). Catalysed by bifunctional oligoribonuclease and PAP phosphatase NrnA: nrnA_1 (SOV_18880).
* Sulfite <=> Hydrogen sulfide. Sulfite + 3 NADH + 3 H+ <=> Hydrogen sulfide + 3 NAD+ + 3 H2O (R10146). Catalysed by anaerobic sulfite reductase subunit C: asrC_1; anaerobic sulfite reductase subunit A: asrA; anaerobic sulfite reductase subunit B: asrB.
* O-Succinyl-L-homoserine + Hydrogen sulfide => Succinate + L-Homocysteine. O-Succinyl-L-homoserine + Hydrogen sulfide <=> L-Homocysteine + Succinate (R01288, EC 2.5.1.48). Catalysed by cystathionine gamma-synthase: mccB (SOV_08480).
* Dimethyl sulfoxide => Dimethyl sulfide. Dimethyl sulfide + Menaquinone + H2O <=> Dimethyl sulfoxide + Menaquinol (R09501, EC 1.8.5.3). Catalysed by anaerobic dimethyl sulfoxide reductase subunit C: SOV_10250.
* L-Homoserine => O-Succinyl-L-homoserine. Succinyl-CoA + L-Homoserine <=> CoA + O-Succinyl-L-homoserine (R01777, EC 2.3.1.46). Catalysed by homoserine O-succinyltransferase/O-acetyltransferase: metA (SOV_37700).

Other genes on the map
* SOV_08110: sulfonate transport system substrate-binding protein [K15553]
* ssuA_4 (SOV_43690): sulfonate transport system substrate-binding protein [K15553]
* ssuA_5 (SOV_44320): sulfonate transport system substrate-binding protein [K15553]
* SOV_46980: sulfonate transport system substrate-binding protein [K15553]
* SOV_47000: sulfonate transport system substrate-binding protein [K15553]
* ssuA_7 (SOV_47210): sulfonate transport system substrate-binding protein [K15553]
* cmpB (SOV_08090): sulfonate transport system permease protein [K15554]
* ssuC_4 (SOV_44310): sulfonate transport system permease protein [K15554]
* ssuC_6 (SOV_46970): sulfonate transport system permease protein [K15554]
* ssuC_7 (SOV_46990): sulfonate transport system permease protein [K15554]
* ssuC_8 (SOV_47030): sulfonate transport system permease protein [K15554]
* ssuC_9 (SOV_47200): sulfonate transport system permease protein [K15554]
* ssuB_2 (SOV_44300): (GenBank) Aliphatic sulfonates import ATP-binding protein SsuB [K15555; EC 7.6.2.14]
* cmpD_3 (SOV_46960): (GenBank) Bicarbonate transport ATP-binding protein CmpD [K15555; EC 7.6.2.14]
* cmpD_5 (SOV_47050): (GenBank) Bicarbonate transport ATP-binding protein CmpD [K15555; EC 7.6.2.14]

Modules complete in this genome
* Cysteine biosynthesis, serine => cysteine (M00021)
